# Pyrimidine metabolism - Corynebacterium uberis
KEGG pathway cuw00240
Organism: Corynebacterium uberis (Prokaryotes > Bacteria > Actinomycetota > Corynebacterium)
Genes are placed on KEGG's reference pathway by orthology. The organism may not use every step.
Only part of this genome's gene assignments is listed here.
Class: Metabolism > Nucleotide metabolism

## Pyrimidine deoxyribonucleotide biosynthesis, UDP => dTTP (module M00938, complete in this genome)
Step 1: UDP => dUDP. dUDP + Thioredoxin disulfide + H2O <=> Thioredoxin + UDP (R02018, EC 1.17.4.1). Catalysed by ribonucleoside-diphosphate reductase alpha chain: nrdE (LH390_09315); ribonucleoside-diphosphate reductase beta chain: nrdF (LH390_03085), nrdF (LH390_09300).
Step 2: dUDP <=> dUTP. ATP + dUDP <=> ADP + dUTP (R02331, EC 2.7.4.6). Catalysed by nucleoside-diphosphate kinase: ndk (LH390_08570).
Step 3: dUTP => dUMP. dUTP + H2O <=> dUMP + Diphosphate (R02100, EC 3.6.1.23). Catalysed by dUTP diphosphatase: dut (LH390_06555).
Step 4: dUMP => dTMP. dUMP + 5,10-Methylenetetrahydrofolate <=> Dihydrofolate + dTMP (R02101, EC 2.1.1.45). Catalysed by thymidylate synthase: LH390_03215. Alternatively: 5,10-Methylenetetrahydrofolate + dUMP + NADPH + H+ <=> Tetrahydrofolate + dTMP + NADP+ (R06613, EC 2.1.1.148). Catalysed by thymidylate synthase (FAD): thyX (LH390_06820).
Step 5: dTMP => dTDP. ATP + dTMP <=> ADP + dTDP (R02094, EC 2.7.4.9). Catalysed by dTMP kinase: LH390_02790.
Step 6: dTDP <=> dTTP. ATP + dTDP <=> ADP + dTTP (R02093, EC 2.7.4.6). Catalysed by nucleoside-diphosphate kinase: ndk.

## Pyrimidine ribonucleotide biosynthesis, UMP => UDP/UTP,CDP/CTP (module M00052, complete in this genome)
Step 1: UMP <=> UDP. ATP + UMP <=> ADP + UDP (R00158, EC 2.7.4.22). Catalysed by uridylate kinase: pyrH (LH390_07060).
Step 2: UDP <=> UTP. ATP + UDP <=> ADP + UTP (R00156, EC 2.7.4.6). Catalysed by nucleoside-diphosphate kinase: ndk.
Step 3: UTP => CTP. ATP + UTP + Ammonia <=> ADP + Orthophosphate + CTP (R00571, EC 6.3.4.2). Catalysed by CTP synthase: LH390_05495. Alternatively: ATP + UTP + L-Glutamine + H2O <=> ADP + Orthophosphate + CTP + L-Glutamate (R00573, EC 6.3.4.2). Catalysed by CTP synthase: LH390_05495.
Step 4: CTP <=> CDP. ATP + CDP <=> ADP + CTP (R00570, EC 2.7.4.6). Catalysed by nucleoside-diphosphate kinase: ndk.

## Deoxyribonucleotide biosynthesis, ADP/GDP/CDP/UDP => dATP/dGTP/dCTP/dUTP (module M00053, complete in this genome)
Step 1: ADP => dADP. dADP + Thioredoxin disulfide + H2O <=> Thioredoxin + ADP (R02017, EC 1.17.4.1). Catalysed by ribonucleoside-diphosphate reductase alpha chain: nrdE; ribonucleoside-diphosphate reductase beta chain: nrdF.
Step 2: dADP => dATP. ATP + dADP <=> ADP + dATP (R01137, EC 2.7.4.6). Catalysed by nucleoside-diphosphate kinase: ndk.
Step 3: New starting compound: GDP => dGDP. dGDP + Thioredoxin disulfide + H2O <=> GDP + Thioredoxin (R02019, EC 1.17.4.1). Catalysed by ribonucleoside-diphosphate reductase alpha chain: nrdE; ribonucleoside-diphosphate reductase beta chain: nrdF.
Step 4: dGDP => dGTP. ATP + dGDP <=> ADP + dGTP (R01857, EC 2.7.4.6). Catalysed by nucleoside-diphosphate kinase: ndk.
Step 5: New starting compound: CDP => dCDP. dCDP + Thioredoxin disulfide + H2O <=> Thioredoxin + CDP (R02024, EC 1.17.4.1). Catalysed by ribonucleoside-diphosphate reductase alpha chain: nrdE; ribonucleoside-diphosphate reductase beta chain: nrdF.
Step 6: dCDP <=> dCTP. ATP + dCDP <=> ADP + dCTP (R02326, EC 2.7.4.6). Catalysed by nucleoside-diphosphate kinase: ndk.
Step 7: New starting compound: UDP => dUDP. Reaction R02018 (nrdE, nrdF), as in step 1 of module M00938.
Step 8: dUDP <=> dUTP. Reaction R02331 (ndk), as in step 2 of module M00938.

## De novo pyrimidine biosynthesis, glutamine (+ PRPP) => UMP (module M00051, partly present)
Step 1: L-Glutamine => Carbamoyl phosphate. 2 ATP + L-Glutamine + HCO3- + H2O <=> 2 ADP + Orthophosphate + L-Glutamate + Carbamoyl phosphate (R00575, EC 6.3.5.5). Catalysed by carbamoyl-phosphate synthase large subunit: carB (LH390_06225); carbamoyl-phosphate synthase small subunit: carA (LH390_06230).
Step 2: Carbamoyl phosphate => N-Carbamoyl-L-aspartate. Carbamoyl phosphate + L-Aspartate <=> Orthophosphate + N-Carbamoyl-L-aspartate (R01397, EC 2.1.3.2). Catalysed by aspartate carbamoyltransferase catalytic subunit: LH390_09950.
Step 3: N-Carbamoyl-L-aspartate <=> (S)-Dihydroorotate. (S)-Dihydroorotate + H2O <=> N-Carbamoyl-L-aspartate (R01993, EC 3.5.2.3). Catalysed by dihydroorotase: LH390_09955.
Step 4: (S)-Dihydroorotate <=> Orotate. (S)-Dihydroorotate + Quinone <=> Orotate + Hydroquinone (R01868, EC 1.3.5.2). Catalysed by dihydroorotate dehydrogenase: LH390_05890.
Step 5: Orotate + 5-Phospho-alpha-D-ribose 1-diphosphate <=> Orotidine 5'-phosphate. Orotidine 5'-phosphate + Diphosphate <=> Orotate + 5-Phospho-alpha-D-ribose 1-diphosphate (R01870, EC 2.4.2.10). Catalysed by orotate phosphoribosyltransferase: pyrE (LH390_10460).
Step 6: Orotidine 5'-phosphate => UMP. Orotidine 5'-phosphate <=> UMP + CO2 (R00965, EC 4.1.1.23). Catalysed by orotidine-5'-phosphate decarboxylase: pyrF (LH390_06220).

## Further reactions
Uracil => UMP. UMP + Diphosphate <=> Uracil + 5-Phospho-alpha-D-ribose 1-diphosphate (R00966, EC 2.4.2.9). Catalysed by uracil phosphoribosyltransferase: upp (LH390_02605); pyrimidine operon attenuation protein / uracil phosphoribosyltransferase: pyrR (LH390_09945).
UMP => Uridine. UMP + H2O <=> Uridine + Orthophosphate (R00963, EC 3.1.3.5). Catalysed by 5'-nucleotidase: LH390_08005.
Uridine => Uracil. Uridine + H2O <=> Uracil + D-Ribose (R01080, EC 3.2.2.3). Catalysed by inosine/uridine nucleosidase: LH390_08335.
dUMP => dUDP. ATP + dUMP <=> ADP + dUDP (R02098, EC 2.7.4.9). Catalysed by dTMP kinase: LH390_02790.
dUMP => Deoxyuridine. dUMP + H2O <=> Deoxyuridine + Orthophosphate (R02102, EC 3.1.3.5). Catalysed by 5'-nucleotidase: LH390_08005.
dTMP => Thymidine. dTMP + H2O <=> Thymidine + Orthophosphate (R01569, EC 3.1.3.5). Catalysed by 5'-nucleotidase: LH390_08005.
UTP => dUTP. UTP + Formate <=> dUTP + CO2 + H2O (R11635, EC 1.1.98.6). Catalysed by ribonucleoside-triphosphate reductase (formate): LH390_01715.
CMP => Cytidine. CMP + H2O <=> Cytidine + Orthophosphate (R00511, EC 3.1.3.5). Catalysed by 5'-nucleotidase: LH390_08005.
CMP <=> CDP. ATP + CMP <=> ADP + CDP (R00512, EC 2.7.4.25). Catalysed by CMP/dCMP kinase: cmk (LH390_05540).
dCMP => Deoxycytidine. dCMP + H2O <=> Deoxycytidine + Orthophosphate (R01664, EC 3.1.3.5). Catalysed by 5'-nucleotidase: LH390_08005.
dCMP <=> dCDP. ATP + dCMP <=> ADP + dCDP (R01665, EC 2.7.4.25). Catalysed by CMP/dCMP kinase: cmk.
2'-Deoxy-5-hydroxymethylcytidine-5'-diphosphate => 2'-Deoxy-5-hydroxymethylcytidine-5'-triphosphate. 2'-Deoxy-5-hydroxymethylcytidine-5'-diphosphate + ATP <=> 2'-Deoxy-5-hydroxymethylcytidine-5'-triphosphate + ADP (R00139, EC 2.7.4.6). Catalysed by nucleoside-diphosphate kinase: ndk.
dCTP => dUTP. dCTP + H2O <=> dUTP + Ammonia (R02325, EC 3.5.4.13). Catalysed by dCTP deaminase: dcd (LH390_10680).
CTP => dCTP. CTP + Formate <=> dCTP + CO2 + H2O (R11636, EC 1.1.98.6). Catalysed by ribonucleoside-triphosphate reductase (formate): LH390_01715.

## Modules complete in this genome
Pyrimidine ribonucleotide biosynthesis, UMP => UDP/UTP,CDP/CTP (M00052)
Deoxyribonucleotide biosynthesis, ADP/GDP/CDP/UDP => dATP/dGTP/dCTP/dUTP (M00053)
Pyrimidine deoxyribonucleotide biosynthesis, UDP => dTTP (M00938)
